Organism: Gemmobacter lutimaris. Proteins placed by automatic annotation (unreviewed entries).

Sub-pathway: isocitrate from oxaloacetate
Step 1 of 2: citrate synthase (unknown stereospecificity) (EC 2.3.3.16); citrate (Si)-synthase (EC 2.3.3.1). Genes: gltA (D2N39_10230, A0A398BP14)
  oxaloacetate + acetyl-CoA + H2O = citrate + CoA + H(+) [RHEA:16845]
Step 2 of 2: aconitate hydratase (EC 4.2.1.3); 2-methylisocitrate dehydratase (EC 4.2.1.99). Genes: acnA (D2N39_02170, A0A398C2Z4)
  citrate = D-threo-isocitrate [RHEA:10336]
  (2S,3R)-3-hydroxybutane-1,2,3-tricarboxylate = 2-methyl-cis-aconitate + H2O [RHEA:17941]

Sub-pathway: succinate from succinyl-CoA (ligase route)
Step 1 of 1: succinate--CoA ligase (ADP-forming) (EC 6.2.1.5); succinate--CoA ligase (GDP-forming) (EC 6.2.1.4). Genes: sucD (D2N39_14930, A0A398BJM4), sucD (D2N39_07755, A0A398BPP9)
  succinate + ATP + CoA = succinyl-CoA + ADP + phosphate [RHEA:17661]
  GTP + succinate + CoA = succinyl-CoA + GDP + phosphate [RHEA:22120]
Step 1 of 1: succinate--CoA ligase (ADP-forming) (EC 6.2.1.5); succinate--CoA ligase (GDP-forming) (EC 6.2.1.4); malate--CoA ligase (EC 6.2.1.9). Genes: sucC (D2N39_14935, A0A398BSF1), sucC (D2N39_07745, A0A398BYY8)
  succinate + ATP + CoA = succinyl-CoA + ADP + phosphate [RHEA:17661]
  GTP + succinate + CoA = succinyl-CoA + GDP + phosphate [RHEA:22120]
  (S)-malate + ATP + CoA = (S)-malyl-CoA + ADP + phosphate [RHEA:26193]

Sub-pathway: fumarate from succinate (eukaryal route)
Step 1 of 1: succinate dehydrogenase (EC 1.3.5.1). Genes: D2N39_07675 (A0A398BQ48), D2N39_07690 (A0A398BRY5)
  a quinone + succinate = fumarate + a quinol [RHEA:40523]

Sub-pathway: (S)-malate from fumarate
Step 1 of 1: fumarate hydratase (EC 4.2.1.2). Genes: fumC (D2N39_10120, A0A398BNZ4)
  (S)-malate = fumarate + H2O [RHEA:12460]

Not placed at a step:
Other members. Genes: sdhD (D2N39_07695, A0A398BPP2)

Pathway: tricarboxylic acid cycle (carbohydrate metabolism) in Gemmobacter lutimaris.
